Glutamine biosynthesis in Thermobispora bispora DSM 43833

Genome GCF_000092645.1 (Actinomycetota); 6 of 6 orthologous groups present.

- GdhA, Glutamate dehydrogenase (COG0334; EC 1.4.1.2;EC 1.4.1.4): TBIS_RS10575 (WP_013132369.1, 447 aa), TBIS_RS16650 (WP_241019938.1, 343 aa)
- GlnA, Glutamine synthetase (COG0174; EC 6.3.1.2): TBIS_RS06300 (WP_013131510.1, 453 aa), TBIS_RS06320 (WP_013131514.1, 474 aa), TBIS_RS08650 (WP_013131984.1, 463 aa)
- GltB1, Glutamate synthase domain 1 (COG0067; EC 1.4.1.13): TBIS_RS07280 (WP_013131709.1, 1508 aa)
- GltB2, Glutamate synthase domain 2 (COG0069; EC 1.4.1.13): TBIS_RS07280 (WP_013131709.1, 1508 aa)
- GltB3, Glutamate synthase domain 3 (COG0070; EC 1.4.1.13): TBIS_RS07280 (WP_013131709.1, 1508 aa)
- GltD, NADPH-dependent glutamate synthase small chain (COG0493; EC 1.4.1.13): TBIS_RS05275 (WP_013131308.1, 439 aa), TBIS_RS07285 (WP_013131710.1, 494 aa)
